MapMan bin: Phytohormone action > abscisic acid > biosynthesis
Species: Secale cereale
Database: MapMan bin assignment (PLAZA 5.0)
Identifier: 11.1.1
Parent bin: Phytohormone action > abscisic acid
Child terms with annotated genes: Phytohormone action > abscisic acid > biosynthesis > neoxanthin synthase (ABA4) (2); Phytohormone action > abscisic acid > biosynthesis > neoxanthin biosynthesis cofactor (NXD1) (1); Phytohormone action > abscisic acid > biosynthesis > neoxanthin cleavage protein (3); Phytohormone action > abscisic acid > biosynthesis > xanthoxin oxidase (ABA2) (1); Phytohormone action > abscisic acid > biosynthesis > xanthoxin oxidase molybdopterin sulfurase (ABA3) (1); Phytohormone action > abscisic acid > biosynthesis > abscisic aldehyde oxidase (13)

Phytohormone action > abscisic acid > biosynthesis > neoxanthin synthase (ABA4) (2):
GWHGASIY012669, GWHGASIY012824

Phytohormone action > abscisic acid > biosynthesis > neoxanthin biosynthesis cofactor (NXD1) (1):
GWHGASIY002126

Phytohormone action > abscisic acid > biosynthesis > neoxanthin cleavage protein (3):
GWHGASIY024283, GWHGASIY028092, GWHGASIY042129

Phytohormone action > abscisic acid > biosynthesis > xanthoxin oxidase (ABA2) (1):
- GWHGASIY029377

Phytohormone action > abscisic acid > biosynthesis > xanthoxin oxidase molybdopterin sulfurase (ABA3) (1):
- GWHGASIY041321

Phytohormone action > abscisic acid > biosynthesis > abscisic aldehyde oxidase (13):
GWHGASIY001598, GWHGASIY008149, GWHGASIY028571, GWHGASIY028584, GWHGASIY028626, GWHGASIY028627, GWHGASIY028628, GWHGASIY028629, GWHGASIY029051, GWHGASIY029952, GWHGASIY035806, GWHGASIY042281, GWHGASIY042672
